Clusters of the STRING functional association network
Organism: Priestia endophytica
Each line gives the genes, then the name.

BEH_02560, BEH_22510, BEH_22515, BEH_22885, BEH_22890, BEH_22895 -> Signal transduction response regulator, citrate/malate metabolism, and SpoOB, alpha-helical domain
BEH_11265, BEH_11270, BEH_11275, BEH_11280, cutC, BEH_11450, BEH_11455, BEH_11460 -> Mixed, incl. Transcriptional regulator MarR-type, conserved site, and CutC family
BEH_01215, BEH_02010, BEH_02135, BEH_02140, BEH_02145, BEH_02150, BEH_02155, BEH_12160, BEH_12795, BEH_13805, BEH_21765 -> Mostly uncharacterized, incl. Quorum sensing, and ATPase regulator activity
BEH_01215, BEH_02150, BEH_12160, BEH_12795, BEH_13805, BEH_21765 -> Mixed, incl. ATPase regulator activity, and Transcription regulator HTH, AraC- type
bioB, BEH_01970, BEH_01975, BEH_04580, BEH_07055, BEH_07115, BEH_08165, BEH_09020, BEH_09025, BEH_10160, BEH_10270, BEH_10685, BEH_10930, BEH_10940, bioW, bioA, BEH_11240, bioD, BEH_11255, BEH_11260, BEH_11295, BEH_11355, BEH_11435, BEH_12165, BEH_12570, BEH_12740, BEH_12745, BEH_13310, BEH_13380, BEH_13870, BEH_13900, BEH_16370, BEH_16375, BEH_16440 -> Mixed, incl. Biotin metabolic process, and FAD binding
BEH_02010, BEH_02135, BEH_02140, BEH_02145, BEH_02155 -> Mixed, incl. Quorum sensing, and Oxidoreductase activity, acting on NAD(P)H, NAD(P) as acceptor
BEH_01020, BEH_02115, BEH_02485, BEH_02490, BEH_02495, BEH_02500, BEH_02505, BEH_02510, BEH_02530, BEH_02735, BEH_02745, BEH_04425, BEH_04450, BEH_04455, BEH_04470, BEH_06245, BEH_08530, BEH_09735, BEH_09740, BEH_09745, BEH_09750, BEH_09755, BEH_09760, BEH_09770, BEH_09775, BEH_09780, BEH_09785, BEH_10355, BEH_11905, BEH_13635, BEH_14730, BEH_14945, BEH_14950, BEH_15720, BEH_15910, BEH_17445, BEH_17465, BEH_17475, BEH_17480, BEH_17485, BEH_19260, BEH_19270, BEH_23110, murJ, BEH_23120, BEH_23125, BEH_23130, BEH_23135, BEH_23165, BEH_23200, BEH_23205, BEH_23210, BEH_23215, BEH_23265, BEH_23270, BEH_23275, BEH_23280, BEH_23285, BEH_23290, BEH_23430 -> Mixed, incl. Polysaccharide biosynthetic process, and Nucleotide-diphospho-sugar transferases
BEH_04580, BEH_07115, BEH_08165, BEH_09020, BEH_09025, BEH_10160, BEH_10270, BEH_10685, BEH_10930, BEH_10940, BEH_11295, BEH_11355, BEH_11435, BEH_12165, BEH_13380, BEH_13870, BEH_16370, BEH_16375 -> Mixed, incl. FAD binding, and Cytochrome P450, B-class
BEH_01020, BEH_02115, BEH_02530, BEH_02735, BEH_02745, BEH_04425, BEH_04450, BEH_04455, BEH_04470, BEH_06245, BEH_08530, BEH_09735, BEH_09740, BEH_09745, BEH_09750, BEH_09755, BEH_09760, BEH_09770, BEH_09775, BEH_09780, BEH_09785, BEH_10355, BEH_11905, BEH_13635, BEH_14730, BEH_14945, BEH_14950, BEH_15720, BEH_15910, BEH_17445, BEH_17465, BEH_17475, BEH_17480, BEH_17485, BEH_19260, BEH_19270, BEH_23110, murJ, BEH_23120, BEH_23125, BEH_23130, BEH_23135, BEH_23165, BEH_23200, BEH_23205, BEH_23210, BEH_23215, BEH_23265, BEH_23270, BEH_23275, BEH_23280, BEH_23285, BEH_23290, BEH_23430 -> Mixed, incl. Polysaccharide biosynthetic process, and Nucleotide-diphospho-sugar transferases
BEH_01020, BEH_02115, BEH_02530, BEH_02735, BEH_02745, BEH_04425, BEH_04450, BEH_04455, BEH_04470, BEH_06245, BEH_08530, BEH_10355, BEH_14730, BEH_14945, BEH_14950, BEH_15720, BEH_15910, BEH_17445, BEH_17465, BEH_17475, BEH_17480, BEH_17485, BEH_23110, murJ, BEH_23120, BEH_23125, BEH_23130, BEH_23135, BEH_23165, BEH_23200, BEH_23205, BEH_23210, BEH_23215, BEH_23265, BEH_23270, BEH_23275, BEH_23280, BEH_23285, BEH_23290, BEH_23430 -> Mixed, incl. Polysaccharide biosynthetic process, and Nucleotide-diphospho-sugar transferases
BEH_04455, BEH_04470, BEH_06245, BEH_15910, BEH_17445, BEH_17465, BEH_17475, BEH_17480, BEH_17485, BEH_23110, murJ, BEH_23120, BEH_23125, BEH_23130, BEH_23135, BEH_23165, BEH_23275, BEH_23280, BEH_23285, BEH_23290, BEH_23430 -> Mixed, incl. O-Antigen nucleotide sugar biosynthesis, and Dolichol-linked oligosaccharide biosynthetic process
BEH_04455, BEH_04470, BEH_06245, BEH_15910, BEH_17445, BEH_17465, BEH_17475, BEH_17480, BEH_17485, BEH_23110, BEH_23275, BEH_23280, BEH_23285, BEH_23290, BEH_23430 -> O-Antigen nucleotide sugar biosynthesis, and Teichoic acid metabolic process
BEH_17445, BEH_17475, BEH_17480, BEH_17485, BEH_23110, BEH_23275, BEH_23280, BEH_23285, BEH_23290, BEH_23430 -> UDP binding domain, and Teichoic acid metabolic process
BEH_17445, BEH_17475, BEH_17485, BEH_23285, BEH_23290 -> UDP binding domain, and UDP-glucose metabolic process
BEH_08165, BEH_09020, BEH_09025, BEH_10160, BEH_10270, BEH_10685, BEH_10930, BEH_11355, BEH_11435, BEH_12165, BEH_13380, BEH_13870 -> Mixed, incl. FAD-binding domain, and Cytochrome P450, B-class
BEH_17480, BEH_23110, BEH_23275, BEH_23280, BEH_23430 -> Teichoic acid metabolic process, and UDP-N-acetyl-D-mannosamine/glucosamine dehydrogenase
BEH_08165, BEH_10160, BEH_10930, BEH_11355, BEH_13380 -> FAD-binding domain, and Zinc ion transport
murJ, BEH_23120, BEH_23125, BEH_23130, BEH_23135, BEH_23165 -> Mixed, incl. Dolichol-linked oligosaccharide biosynthetic process, and Polysaccharide pyruvyl transferase
BEH_01020, BEH_02115, BEH_02530, BEH_02735, BEH_02745, BEH_04425, BEH_04450, BEH_08530, BEH_10355, BEH_14730, BEH_14945, BEH_14950, BEH_15720, BEH_23200, BEH_23205, BEH_23210, BEH_23215 -> Mixed, incl. Glycosyltransferase 2-like, and NodB homology domain
BEH_02115, BEH_04425, BEH_08530, BEH_10355, BEH_14730, BEH_14945, BEH_14950, BEH_15720 -> Mixed, incl. Glycosyl transferase family 2, and Cell-substrate adhesion
BEH_01020, BEH_02530, BEH_02735, BEH_02745, BEH_04450 -> NodB homology domain, and Cell-substrate adhesion
BEH_09735, BEH_09740, BEH_09745, BEH_09750, BEH_09755, BEH_09760 -> Mixed, incl. Ethanolamine catabolic process, and Ethanolamine ammonia-lyase complex
BEH_02490, BEH_02495, BEH_02500, BEH_02505, BEH_02510 -> Carotenoid metabolic process, and AbrB, C-terminal
BEH_11425, BEH_11430, BEH_15530, BEH_15560, BEH_23180, BEH_23185, BEH_23190, BEH_23195 -> Mixed, incl. Protein of unknown function (DUF3533), and Glyoxalase/Bleomycin resistance protein/Dioxygenase superfamily
BEH_01080, BEH_01085, BEH_06610, BEH_06615, BEH_06620, BEH_06625, BEH_06630, BEH_06635, BEH_06640, BEH_06645, BEH_06650, BEH_06655, BEH_06665, BEH_06670, BEH_06675, BEH_07710, BEH_07715, BEH_07720, BEH_15605, BEH_15610, BEH_15615, BEH_15855, BEH_19035, BEH_23625 -> Mixed, incl. RNA polymerase sigma-70 like, and Sigma factor regulator N-terminal
BEH_01080, BEH_01085, BEH_06610, BEH_06615, BEH_06620, BEH_06625, BEH_06630, BEH_15605, BEH_15610, BEH_15615, BEH_15855, BEH_19035, BEH_23625 -> Mixed, incl. RNA polymerase sigma-70 like, and Sigma factor regulator N-terminal
BEH_01080, BEH_01085, BEH_15855, BEH_19035, BEH_23625 -> RNA polymerase sigma-70 like
BEH_09020, BEH_10270, BEH_10685, BEH_12165, BEH_13870 -> Cytochrome P450, B-class, and Carotenoid biosynthesis
BEH_06610, BEH_06615, BEH_06620, BEH_06625, BEH_06630 -> Mixed, incl. Cell cycle protein, and FAD dependent oxidoreductase
BEH_06635, BEH_06640, BEH_06645, BEH_06650, BEH_06655 -> Mixed, incl. Signal
BEH_01290, BEH_01335, BEH_02460, BEH_02465, BEH_02470, BEH_02475, BEH_02870, BEH_02875, BEH_02880, BEH_02885, BEH_02895, BEH_02900, BEH_03065, BEH_03070, BEH_03145, BEH_03630, BEH_03635, BEH_03955, BEH_03960, BEH_03965, BEH_04295, BEH_04460, BEH_04465, BEH_04475, BEH_04480, BEH_06160, BEH_06265, BEH_06275, BEH_06280, BEH_06330, BEH_06680, BEH_09195, BEH_09200, BEH_09205, BEH_09210, BEH_09215, BEH_09620, BEH_10090, BEH_10890, BEH_10895, BEH_10985, BEH_10990, BEH_10995, BEH_12350, BEH_12455, BEH_12715, BEH_12720, BEH_12725, BEH_13010, BEH_13015, BEH_13020, BEH_14315, BEH_14970, BEH_16460, BEH_16745, BEH_16785, BEH_17455, BEH_17495, BEH_23895 -> Mostly uncharacterized, incl. Protein serine/threonine kinase activity, and Cellular carbohydrate biosynthetic process
BEH_01290, BEH_01335, BEH_02870, BEH_02875, BEH_02880, BEH_02885, BEH_02895, BEH_02900, BEH_03065, BEH_03070, BEH_03145, BEH_03955, BEH_03960, BEH_03965, BEH_04460, BEH_04465, BEH_04475, BEH_04480, BEH_06160, BEH_06265, BEH_06275, BEH_06280, BEH_06330, BEH_09620, BEH_10090, BEH_10890, BEH_10895, BEH_12350, BEH_12455, BEH_13010, BEH_13015, BEH_13020, BEH_16460, BEH_16745, BEH_16785, BEH_17495, BEH_23895 -> Mixed, incl. Protein serine/threonine kinase activity, and Cellular carbohydrate biosynthetic process
BEH_01290, BEH_02870, BEH_02875, BEH_02880, BEH_02885, BEH_02895, BEH_02900, BEH_03065, BEH_03070, BEH_03955, BEH_03960, BEH_03965, BEH_04460, BEH_09620, BEH_10090, BEH_10890, BEH_10895, BEH_12350, BEH_12455, BEH_13010, BEH_13015, BEH_13020, BEH_16460, BEH_16745, BEH_16785, BEH_23895 -> Mostly uncharacterized, incl. ABC-2 transporter-like, and VanZ-like
BEH_01290, BEH_03065, BEH_03070, BEH_09620, BEH_12350, BEH_12455, BEH_13010, BEH_13015, BEH_13020, BEH_16460, BEH_16745, BEH_16785, BEH_23895 -> Mostly uncharacterized, incl. Protein ubiquitination, and Protein of unknown function (DUF2089)
BEH_01290, BEH_03065, BEH_03070, BEH_12350, BEH_12455, BEH_16745, BEH_16785 -> Mixed, incl. Alpha/beta hydrolase family, and Von Willebrand factor (vWF) type A domain
BEH_02870, BEH_02875, BEH_02880, BEH_02885, BEH_02895, BEH_02900, BEH_03955, BEH_03960, BEH_03965, BEH_04460, BEH_10090 -> Mixed, incl. ABC-2 transporter-like, and VanZ-like
BEH_02870, BEH_02875, BEH_02880, BEH_02885, BEH_02895, BEH_02900 -> Mixed, incl. ABC-2 transporter-like, and Peptidase M29
BEH_04580, BEH_07115, BEH_10940, BEH_11295, BEH_16370, BEH_16375 -> Mixed, incl. Short chain dehydrogenase, and Isoprenoid synthase domain superfamily
BEH_03955, BEH_03960, BEH_03965, BEH_04460, BEH_10090 -> Mixed, incl. VanZ-like, and Collagen binding
BEH_03145, BEH_04465, BEH_04475, BEH_04480, BEH_06160, BEH_06330, BEH_17495 -> Extracellular polysaccharide metabolic process, and Domain of unknown function DUF4397
